Organism: Edaphosphingomonas laterariae. Proteins placed by automatic annotation (unreviewed entries).

Sub-pathway: acetyl-CoA from acetate
Step 1 of 2: acetate kinase (EC 2.7.2.1). Genes: ackA (SAMN06295912_1327, A0A239J934), ackA (SAMN06295912_1481, A0A239K8F2)
  acetate + ATP = acetyl phosphate + ADP [RHEA:11352]

Pathway: acetyl-CoA biosynthesis (metabolic intermediate biosynthesis) in Edaphosphingomonas laterariae.
